Organism: Fragaria vesca
Source: MapMan bin assignment (PLAZA 5.0)

Genes assigned to this bin (3):
- FvH4_4g27750
- FvH4_6g25330
- FvH4_7g03530

MapMan bin: External stimuli response > pathogen > defense mechanisms > systemic acquired resistance (SAR) > NPR1-interactive transcription factor (TGA)
Identifier: 26.9.3.1.2
Parent bin: External stimuli response > pathogen > defense mechanisms > systemic acquired resistance (SAR)
